Path2Models BMID000000140699: Steroid degradation
Organism: Micromonospora sp. (strain L5)
6 reactions.
The model assigns no subsystems; reactions are grouped by the KEGG pathway of their KEGG reaction, so a group may be only a fragment of its pathway. Arrows are two-way because the pipeline did not curate directions.

1. 4,5:9,10-diseco-3-hydroxy-5,9,17-trioxoandrosta-1(10),2-diene-4-oate hydrolase ( (2Z,4Z)-2-hydroxyhexa-2,4-dienoate-forming), EC 3.7.1.17
   H2O + 3-Hydroxy-5,9,17-trioxo-4,5:9,10-disecoandrosta-1(10),2-dien-4-oate <=> H(+) + 2-Hydroxy-cis-hex-2,4-dienoate + 9,17-dioxo-1,2,3,4,10,19-hexanorandrostan-5-oate  (intracellular)
   KEGG R09883

2. 3,4-Dihydroxy-9,10-secoandrosta-1,3,5(10)-triene-9,17-dione:oxygen 4,5-oxidoreductase (decyclizing), EC 1.13.11.25
   H(+) + 3-Hydroxy-5,9,17-trioxo-4,5:9,10-disecoandrosta-1(10),2-dien-4-oate <=> 3,4-dihydroxy-9,10-secoandrosta-1,3,5(10)-triene-9,17-dione + dioxygen  (intracellular)
   KEGG R04597

3. 3-hydroxy-9,10-secoandrosta-1,3,5(10)-triene-9,17-dione,FMNH2:oxygen oxidoreductase, EC 1.14.14.12
   H(+) + H2O + 3,4-dihydroxy-9,10-secoandrosta-1,3,5(10)-triene-9,17-dione + flavin mononucleotide <=> FMNH2 + dioxygen + 3-hydroxy-9,10-secoandrosta-1,3,5(10)-triene-9,17-dione  (intracellular)
   KEGG R09819

4. R09885
   3-hydroxy-9,10-secoandrosta-1,3,5(10)-triene-9,17-dione <=> 9alpha-hydroxyandrosta-1,4-diene-3,17-dione  (intracellular)
   KEGG R09885

5. androsta-1,4-diene-3,17-dione,NADH:oxygen oxidoreductase (9alpha-hydroxylating), EC 1.14.13.142
   H2O + 9alpha-hydroxyandrosta-1,4-diene-3,17-dione + NAD(+) <=> H(+) + NADH(2-) + androsta-1,4-diene-3,17-dione + dioxygen  (intracellular)
   KEGG R09860

6. androstenedione:acceptor Delta1-oxidoreductase, EC 1.3.99.4
   androstenedione + an oxidized electron acceptor <=> AH2 + androsta-1,4-diene-3,17-dione  (intracellular)
   KEGG R09884